Gene list: KEGG_CYSTEINE_SYNTHASE_A
Species: Populus trichocarpa
Database: PlantGSEA
Description: cysteine synthase A

Genes (9):
- Potri.019G045800
- Potri.005G048700
- Potri.013G127800
- Potri.013G035200
- Potri.005G048500
- Potri.005G048400
- Potri.001G367000
- Potri.013G035500
- Potri.005G048200
